Pathway: Teichoic acid biosynthesis - Shewanella carassii
KEGG pathway scaa00552
Organism: Shewanella carassii (Prokaryotes > Bacteria > other Gammaproteobacteria > Shewanella)
Derived from the reference map by orthology, which does not show that the pathway is active here.
Only part of this genome's gene assignments is listed here.
Class: Metabolism > Glycan biosynthesis and metabolism

Reactions
  di-trans,poly-cis-Undecaprenyl diphosphate => di-trans,poly-cis-Undecaprenyl phosphate. di-trans,poly-cis-Undecaprenyl diphosphate + H2O <=> di-trans,poly-cis-Undecaprenyl phosphate + Orthophosphate (R05627, EC 3.6.1.27). Catalysed by undecaprenyl-diphosphatase: uppP1 (TUM17387_10840); undecaprenyl-diphosphatase: TUM17387_34410.
  UDP-N-acetyl-alpha-D-glucosamine => UDP-2-acetamido-4-dehydro-2,6-dideoxyglucose. UDP-N-acetyl-alpha-D-glucosamine <=> UDP-2-acetamido-4-dehydro-2,6-dideoxyglucose + H2O (R10266, EC 4.2.1.135). Catalysed by UDP-N-acetylglucosamine 4,6-dehydratase: wbfY (TUM17387_14610).
